Organism: Gymnopus androsaceus JB14. Proteins placed by automatic annotation (unreviewed entries).

Member: 2-(3-amino-3-carboxypropyl)histidine synthase (EC 2.5.1.108). Genes: BT96DRAFT_965788 (A0A6A4HN45)
  L-histidyl-[translation elongation factor 2] + S-adenosyl-L-methionine = 2-[(3S)-amino-3-carboxypropyl]-L-histidyl-[translation elongation factor 2] + S-methyl-5'-thioadenosine + H(+) [RHEA:36783]
Member: diphthine methyl ester synthase (EC 2.1.1.314). Genes: BT96DRAFT_956805 (A0A6A4HQB7), BT96DRAFT_974797 (A0A6A4HT81), BT96DRAFT_956807 (A0A6A4HVL7)
  2-[(3S)-amino-3-carboxypropyl]-L-histidyl-[translation elongation factor 2] + 4 S-adenosyl-L-methionine = diphthine methyl ester-[translation elongation factor 2] + 4 S-adenosyl-L-homocysteine + 3 H(+) [RHEA:42652]
Member. Genes: BT96DRAFT_819949 (A0A6A4HRB1)
  [3Fe-4S](1+)-[protein] + Fe(2+)-[Dph3] = [3Fe-4S](0)-[protein] + Fe(3+)-[Dph3] [RHEA:71235]
  2 [3Fe-4S](0)-[protein] + 2 Fe(2+)-[Dph3] + NADH = 2 [4Fe-4S](1+)-[protein] + 2 [Dph3] + NAD(+) + H(+) [RHEA:71239]
Other members. Genes: BT96DRAFT_958665 (A0A6A4H9K7), BT96DRAFT_985016 (A0A6A4IFG2)

Pathway: peptidyl-diphthamide biosynthesis (protein modification) in Gymnopus androsaceus JB14.
